Carbohydrate metabolism > gluconeogenesis > phosphoenolpyruvate carboxykinase
Populus trichocarpa, MapMan bin assignment (PLAZA 5.0)

Identifier: 3.10.1
Parent bin: Carbohydrate metabolism > gluconeogenesis

Genes assigned to this bin (2):
- LOC7480188 (phosphoenolpyruvate carboxykinase (ATP) 1)
- LOC7467210 (phosphoenolpyruvate carboxykinase (ATP))
